LPS lipid A biosynthesis in Octadecabacter ascidiaceicola

Class: Bacterial outer membrane biogenesis. Proteins placed by automatic annotation (unreviewed entries).

Member: glucosamine-1-phosphate N-acetyltransferase (EC 2.3.1.157); UDP-N-acetylglucosamine diphosphorylase (EC 2.7.7.23). Genes: glmU (OCA8868_00783, A0A238JR15)
  alpha-D-glucosamine 1-phosphate + acetyl-CoA = N-acetyl-alpha-D-glucosamine 1-phosphate + CoA + H(+) [RHEA:13725]
  N-acetyl-alpha-D-glucosamine 1-phosphate + UTP + H(+) = UDP-N-acetyl-alpha-D-glucosamine + diphosphate [RHEA:13509]
